# C5-Branched dibasic acid metabolism - Shigella boydii CDC 3083-94 (serotype 18)
KEGG pathway sbc00660
Organism: Shigella boydii CDC 3083-94 (serotype 18) (Prokaryotes > Bacteria > Enterobacteria > Shigella)
Genes are placed on KEGG's reference pathway by orthology. The organism may not use every step.
Class: Metabolism > Carbohydrate metabolism

## Isoleucine biosynthesis, pyruvate => 2-oxobutanoate (module M00535, partly present)
(1) Pyruvate => (R)-2-Methylmalate. Reaction R07399. No gene is listed for this step.
(2) (R)-2-Methylmalate <=> 2-Methylmaleate. (R)-2-Methylmalate <=> 2-Methylmaleate + H2O (R03896, EC 4.2.1.35). Catalysed by 3-isopropylmalate/(R)-2-methylmalate dehydratase large subunit: leuC (SbBS512_E0066); 3-isopropylmalate/(R)-2-methylmalate dehydratase small subunit: leuD (SbBS512_E0065).
(3) 2-Methylmaleate <=> D-erythro-3-Methylmalate. 2-Methylmaleate + H2O <=> D-erythro-3-Methylmalate (R03898, EC 4.2.1.35). Catalysed by 3-isopropylmalate/(R)-2-methylmalate dehydratase large subunit: leuC; 3-isopropylmalate/(R)-2-methylmalate dehydratase small subunit: leuD.
(4) D-erythro-3-Methylmalate <=> 2-Oxobutanoate. 2-Oxobutanoate + CO2 + NADH + H+ <=> D-erythro-3-Methylmalate + NAD+ (R00994, EC 1.1.1.85). Catalysed by 3-isopropylmalate dehydrogenase: leuB (SbBS512_E0067).

## Further reactions
Pyruvate => (S)-2-Acetolactate. (S)-2-Acetolactate + CO2 <=> 2 Pyruvate (R00226, EC 2.2.1.6). Catalysed by acetolactate synthase I/II/III large subunit: ilvB (SbBS512_E4248), ilvG (SbBS512_E4152); acetolactate synthase I/III small subunit: ilvN (SbBS512_E4249), ilvH (SbBS512_E0072); acetolactate synthase II small subunit: ilvM (SbBS512_E4151).
Itaconate <=> Itaconyl-CoA. ATP + Itaconate + CoA <=> ADP + Orthophosphate + Itaconyl-CoA (R02404, EC 6.2.1.5). Catalysed by succinyl-CoA synthetase alpha subunit: sucD (SbBS512_E0648); succinyl-CoA synthetase beta subunit: sucC (SbBS512_E0647).
